One subsystem of EMBL GEMs Mycobacterium tusciae DSM 44153, a genome-scale metabolic model of Mycobacterium tusciae DSM 44153: 28 reactions and 32 genes.
The model file names no subsystems; reactions are grouped by the subsystem or pathway that their identifiers have in BiGG, VMH, KEGG or MetaCyc, so a group may be only a fragment of its pathway.

1. Acetylornithine deacetylase, EC 3.5.1.16
   N2-Acetyl-L-ornithine + H2O → Acetate + Ornithine  (cytosol)
   Genes: WP_083123304.1

2. Ornithine carbamoyltransferase, EC 2.1.3.3
   Carbamoyl phosphate + Ornithine ⇌ L-Citrulline + H+ + Phosphate  (cytosol)
   Genes: WP_083126894.1 or WP_083128899.1

3. Argininosuccinate synthase, EC 6.3.4.5
   L-Aspartate + ATP + L-Citrulline → AMP + N(omega)-(L-Arginino)succinate + H+ + Diphosphate  (cytosol)
   Genes: WP_083128897.1

4. Argininosuccinate lyase, EC 4.3.2.1
   N(omega)-(L-Arginino)succinate ⇌ L-Arginine + Fumarate  (cytosol)
   Genes: WP_083128896.1

5. Arginine decarboxylase, EC 4.1.1.19
   L-Arginine + H+ → Agmatine + CO2  (cytosol)
   Genes: WP_083127680.1

6. Agmatinase, EC 3.5.3.11
   Agmatine + H2O → Putrescine + Urea  (cytosol)
   Genes: WP_083125128.1 or WP_083128450.1

7. Putrescine Transaminase, EC 2.6.1.82
   2-Oxoglutarate + Putrescine → 4-Aminobutanal + L-Glutamate  (cytosol)

8. Aminobutyraldehyde dehydrogenase, EC 1.2.1.3
   4-Aminobutanal + H2O + NAD+ → 4-Aminobutanoate + 2 H+ + NADH  (cytosol)
   Genes: WP_083123564.1 or WP_083125522.1

9. 4-aminobutyrate transaminase, EC 2.6.1.19
   4-Aminobutanoate + 2-Oxoglutarate → L-Glutamate + Succinic semialdehyde  (cytosol)
   Genes: WP_083123563.1 or WP_083124969.1 or WP_083125157.1

10. N-acetylglutamate synthase, EC 2.3.1.1
   Acetyl-CoA + L-Glutamate → N-Acetyl-L-glutamate + CoA + H+  (cytosol)
   Genes: WP_083124817.1 or WP_083127586.1 or WP_083128902.1

11. Acetylglutamate kinase, EC 2.7.2.8
   N-Acetyl-L-glutamate + ATP → N-Acetyl-L-glutamyl 5-phosphate + ADP  (cytosol)
   Genes: WP_083128901.1

12. N-acetyl-g-glutamyl-phosphate reductase, EC 1.2.1.38
   N-Acetyl-L-glutamate 5-semialdehyde + NADP+ + Phosphate ⇌ N-Acetyl-L-glutamyl 5-phosphate + H+ + NADPH  (cytosol)
   Genes: WP_083128903.1

13. Acetylornithine transaminase, EC 2.6.1.11
   N2-Acetyl-L-ornithine + 2-Oxoglutarate ⇌ N-Acetyl-L-glutamate 5-semialdehyde + L-Glutamate  (cytosol)
   Genes: WP_083125157.1 or WP_083128900.1

14. N-acetylornithine deacetylase
   N-Acetyl-L-glutamate 5-semialdehyde + H2O → Acetate + L-Glutamate 5-semialdehyde  (cytosol)
   Genes: WP_083123304.1

15. L-glutamate 5-semialdehyde dehydratase (spontaneous)
   L-Glutamate 5-semialdehyde → 1-Pyrroline-5-carboxylate + H+ + H2O  (cytosol)
   Genes: none (spontaneous)

16. 1-pyrroline-5-carboxylate dehydrogenase, EC 1.5.1.12
   1-Pyrroline-5-carboxylate + 2 H2O + NAD+ → L-Glutamate + H+ + NADH  (cytosol)
   Genes: WP_083123920.1

17. Glutamate 5-kinase, EC 2.7.2.11
   ATP + L-Glutamate → ADP + L-Glutamate 5-phosphate  (cytosol)
   Genes: WP_083125211.1

18. Glutamate-5-semialdehyde dehydrogenase, EC 1.2.1.41
   L-Glutamate 5-phosphate + H+ + NADPH → L-Glutamate 5-semialdehyde + NADP+ + Phosphate  (cytosol)
   Genes: WP_083125220.1

19. Glutamate 5 semialdehyde dehydrogenase, EC 1.2.1.41
   L-Glutamate 5-phosphate + H+ + NADH → L-Glutamate 5-semialdehyde + NAD+ + Phosphate  (cytosol)
   Genes: WP_083125220.1

20. Pyrroline-5-carboxylate reductase, EC 1.5.1.2
   1-Pyrroline-5-carboxylate + 2 H+ + NADPH → NADP+ + L-Proline  (cytosol)
   Genes: WP_083124196.1

21. Proline dehydrogenase, EC 1.5.99.8
   FAD + L-Proline → 1-Pyrroline-5-carboxylate + FADH2 + H+  (cytosol)
   Genes: WP_083123919.1

22. Pyrroline-5-carboxylate reductase(nadh), EC 1.5.99.8
   1-Pyrroline-5-carboxylate + 2 H+ + NADH → NAD+ + L-Proline  (cytosol)
   Genes: WP_083124196.1

23. Succinate-semialdehyde dehydrogenase (NAD), EC 1.2.1.24
   H2O + NAD+ + Succinic semialdehyde → 2 H+ + NADH + Succinate  (cytosol)
   Genes: WP_083125716.1 or WP_083126577.1 or WP_083129045.1

24. Succinate-semialdehyde dehydrogenase (NADP), EC 1.2.1.79
   H2O + NADP+ + Succinic semialdehyde → 2 H+ + NADPH + Succinate  (cytosol)
   Genes: WP_083124152.1 or WP_083126577.1 or WP_083127881.1 or WP_083129045.1

25. Ornithine Decarboxylase, EC 4.1.1.17
   H+ + Ornithine → CO2 + Putrescine  (cytosol)
   Genes: WP_083127680.1

26. Ornithine transaminase, EC 2.6.1.13
   2-Oxoglutarate + Ornithine → L-Glutamate + L-Glutamate 5-semialdehyde  (cytosol)
   Genes: WP_083124575.1

27. Aminopeptidase (pro-gly)
   H2O + L-Prolinylglycine → Glycine + L-Proline  (cytosol)
   Genes: WP_083125433.1

28. Carbamoyl-phosphate synthase (glutamine-hydrolysing), EC 6.3.5.5
   2 ATP + L-Glutamine + H2O + Bicarbonate → 2 ADP + Carbamoyl phosphate + L-Glutamate + 2 H+ + Phosphate  (cytosol)
   Genes: WP_083123468.1

Genes: WP_083123563.1, WP_083124969.1, WP_083125157.1, WP_083123564.1, WP_083125522.1, WP_083128901.1, WP_083124817.1, WP_083127586.1, WP_083128902.1, WP_083123304.1, WP_083128900.1, WP_083125128.1, WP_083128450.1, WP_083128903.1, WP_083125433.1, WP_083127680.1, WP_083128896.1, WP_083128897.1, WP_083123468.1, WP_083125220.1, WP_083125211.1, WP_083126894.1, WP_083128899.1, WP_083124575.1, WP_083123920.1, WP_083124196.1, WP_083123919.1, WP_083125716.1, WP_083126577.1, WP_083129045.1, WP_083124152.1, WP_083127881.1

Subsystem: Arginine and proline metabolism